Nicotinate and nicotinamide metabolism in Klebsiella huaxiensis
Subsystem of 2153354.10 (emmamglass/ProbioticsAndWomensHealth), a genome-scale metabolic model of Klebsiella huaxiensis. It holds 20 reactions and 34 genes.
The model file names no subsystems; reactions are grouped by the subsystem or pathway that their identifiers have in BiGG, VMH, KEGG or MetaCyc, so a group may be only a fragment of its pathway.
Identifiers like klw:DA718_28675 are KEGG genes, often of other species, which seem to stand in for this genome's matching genes.

reaction | equation | compartment | EC | gene rule | PMID
rxn32580_c: Nad(P)(+) Transhydrogenase (B-Specific) | NAD + NADPH <-> NADH + NADP | cytosol | 1.6.1.1, 1.6.1.2, 1.6.1.3 | klw:DA718_28675 or klw:DA718_13225 or klw:DA718_13220 | -
rxn38181_c: NAD diphosphatase | H2O + NAD -> AMP + 2 H+ + Nicotinamide ribonucleotide | cytosol | 3.6.1.22, 3.6.1.9 | mpa:MAP_3299c or klw:DA718_27810 or klw:DA718_05785 | -
rxn01669_c: Nicotinamide-D-ribonucleotide amidohydrolase | Nicotinamide ribonucleotide + H2O <-> Nicotinate ribonucleotide + NH3 | cytosol | 3.5.1.42 | klw:DA718_06480 or saz:Sama_0252 | -
rxn31946_c: Nicotinate Phosphoribosyltransferase | PPi + Nicotinate ribonucleotide <-> PRPP + Niacin | cytosol | 2.4.2.11 | aaxa:NCTC10138_01451 or klw:DA718_18405 | -
rxn00941_c: Nicotinamide-D-Ribonucleotide:Diphosphate Phospho-Alpha-D-Ribosyltransferase | PRPP + Nicotinamide -> PPi + Nicotinamide ribonucleotide | cytosol | 2.4.2.12 | klw:DA718_02415 | -
rxn30860_c: Nicotinamide ribonucleotide phosphohydrolase | H2O + Nicotinamide ribonucleotide <-> N-Ribosylnicotinamide + Phosphate | cytosol | 3.1.3.5 | bln:Blon_2163 or klw:DA718_25145 or klw:DA718_28800 or bih:BIP78_1623 or klw:DA718_21780 or klw:DA718_05945 or klw:DA718_02200 or klw:DA718_24530 | -
rxn01646_c: N-Ribosylnicotinamide:orthophosphate ribosyltransferase | Phosphate + N-Ribosylnicotinamide <-> H+ + Nicotinamide + Ribose 1-phosphate | cytosol | 2.4.2.1 | apv:Apar_0977 or klw:DA718_24480 | -
rxn38280_c: Nicotinamidase | Nicotinamide + H2O <-> Niacin + NH3 | cytosol | 3.5.1.19, 3.5.1.4 | klw:DA718_16615 or ton:TON_1968 | -
rxn01647_c: Nicotinate D-ribonucleoside:orthophosphate ribosyltransferase | Nicotinate D-ribonucleoside + Phosphate <-> H+ + Niacin + Ribose 1-phosphate | cytosol | 2.4.2.1 | apv:Apar_0977 or klw:DA718_24480 | -
rxn01671_c: ATP:N-ribosylnicotinamide 5'-phosphotransferase | ATP + N-Ribosylnicotinamide <-> ADP + H+ + Nicotinamide ribonucleotide | cytosol | 2.7.1.22 | klw:DA718_24450 | -
rxn35311_c: Atp:Nicotinamide-Nucleotide Adenylyltransferase, Nucleus | ATP + Nicotinamide ribonucleotide <-> NAD + PPi | cytosol | 2.7.7.1, 2.7.7.18 | klw:DA718_20075 or gdj:Gdia_1083 or klw:DA718_24450 | -
rxn15165_c: N-ribosylnicotinamide ribohydrolase | H2O + N-Ribosylnicotinamide -> H+ + Nicotinamide + beta-D-Ribofuranose | cytosol | 3.2.2.-, 3.2.2.1 | maru:FIU81_09755 or ppe:PEPE_0161 | -
rxn02400_c: Nicotinate D-ribonucleotide phosphohydrolase | H2O + Nicotinate ribonucleotide -> Nicotinate D-ribonucleoside + Phosphate | cytosol | 3.1.3.5 | bln:Blon_2163 or klw:DA718_25145 or klw:DA718_28800 or bih:BIP78_1623 or klw:DA718_21780 or klw:DA718_05945 or klw:DA718_02200 or klw:DA718_24530 | -
rxn35310_c: Atp:Nicotinamide-Nucleotide Adenylyltransferase, Nucleus | ATP + Nicotinate ribonucleotide -> Deamido-NAD + PPi | cytosol | 2.7.7.1, 2.7.7.18 | klw:DA718_20075 or gdj:Gdia_1083 or klw:DA718_24450 | -
rxn02154_c: Deamino-NAD+ nucleotidohydrolase | H2O + Deamido-NAD <-> AMP + 2 H+ + Nicotinate ribonucleotide | cytosol | 3.6.1.22, 3.6.1.9 | mpa:MAP_3299c or klw:DA718_27810 or klw:DA718_05785 | -
rxn32216_c: Nad(+) Synthetase | ATP + NH3 + Deamido-NAD -> NAD + PPi + AMP + 2 H+ | cytosol | 6.3.1.5, 6.3.5.1 | klw:DA718_16445 | -
rxn38696_c: Rxnbwi-19.X | ATP + NAD <-> NADP + ADP + H+ | cytosol | 2.7.1.23 | klw:DA718_07000 | -
rxn07346_c: 2,6-dihydroxypseudooxynicotinehydrolase | 2,6-Dihydroxypseudooxynicotine + H2O <-> 4-Methylaminobutyrate + 2,6-Dihydroxypyridine + H+ | cytosol | 3.7.1.-, 3.7.1.19 | rop:ROP_27470 | -
rxn20003_c: L-Aspartate Oxidase | O2 + L-Aspartate -> Iminoaspartate + H2O2 | cytosol | 1.4.3.16 | klw:DA718_07195 | -
rxn20661_c: Quinolinate Synthase | Glycerone-phosphate + Iminoaspartate -> Quinolinate + 2 H2O + Phosphate + H+ | cytosol | 2.5.1.72 | saga:M5M_19155 or klw:DA718_19520 | -

Genes: klw:DA718_16615, ton:TON_1968, klw:DA718_06480, saz:Sama_0252, aaxa:NCTC10138_01451, klw:DA718_18405, klw:DA718_28675, klw:DA718_13225, klw:DA718_13220, bln:Blon_2163, klw:DA718_25145, klw:DA718_28800, bih:BIP78_1623, klw:DA718_21780, klw:DA718_05945, klw:DA718_02200, klw:DA718_24530, apv:Apar_0977, klw:DA718_24480, klw:DA718_20075, gdj:Gdia_1083, klw:DA718_24450, mpa:MAP_3299c, klw:DA718_27810, klw:DA718_05785, klw:DA718_07000, maru:FIU81_09755, ppe:PEPE_0161, klw:DA718_16445, rop:ROP_27470, klw:DA718_07195, klw:DA718_02415, saga:M5M_19155, klw:DA718_19520